Organism: Methanothermobacter defluvii. Proteins placed by automatic annotation (unreviewed entries).

Member: ribonucleoside-diphosphate reductase (EC 1.17.4.1). Genes: C7452_0724 (A0A371NE19)
  a 2'-deoxyribonucleoside 5'-diphosphate + [thioredoxin]-disulfide + H2O = a ribonucleoside 5'-diphosphate + [thioredoxin]-dithiol [RHEA:23252]

Pathway: DNA replication (genetic information processing) in Methanothermobacter defluvii.
